Gut microbiome atlas model msp_0662: Reactions with no subsystem (part 3 of 3)
Organism: bacterium OL-1 (metagenomic species pangenome msp_0662)
466 reactions.

312. 2'-Deoxyribonucleoside triphosphate:oxydized-thioredoxin (rxn06648), EC 1.17.4.2
   Ribonucleoside triphosphate + trdrd -> H2O + 2'-Deoxyribonucleoside triphosphate + trdox  (cytosol)

313. Cyanoglycoside glucohydrolase (rxn06823), EC 3.2.1.21
   H2O + Cyanoglycoside -> D-Glucose + Cyanohydrin  (cytosol)

314. rxn06889, EC 1.1.1.1
   cis-3-Chloro-2-propene-1-ol -> 2 H+ + cis-3-Chloroallyl aldehyde  (cytosol)

315. Formyl-L-methionyl peptide amidohydrolase (rxn06947), EC 3.5.1.88
   H2O + Formyl-L-methionyl peptide <-> Formate + H+ + Methionyl peptide  (cytosol)

316. rubredoxin:superoxide oxidoreductase (rxn06958), EC 1.15.1.2
   2 H+ + O2- + Reduced rubredoxin <-> H2O2 + Oxidized rubredoxin  (cytosol)

317. rxn07056, EC 3.5.1.1, 3.5.1.2, 3.5.1.3, 3.5.1.4, 3.5.1.5, 3.5.1.6, 3.5.1.12, 3.5.1.19, 3.5.1.20, 3.5.1.29, 3.5.1.30, 3.5.1.35, 3.5.1.38, 3.5.1.42, 3.5.1.43, 3.5.1.44
   H2O + Amide -> NH3 + Carboxylic acid  (cytosol)

318. rxn07059, EC 3.5.3.5, 3.5.3.6, 3.5.3.9, 3.5.3.12, 3.5.3.13
   NH3 + Amide -> H2O + H+ + Amidines  (cytosol)

319. alpha-D-glucuronate:N-acetyl-beta-D-galactosaminyl-(1->4)-beta-D- (rxn07241), EC 2.4.1.226
   UDPglucuronate + N-Acetyl-beta-D-galactosaminyl-(1->4)-beta-D- glucuronosylproteoglycan <-> UDP + beta-D-Glucuronosyl-(1->3)-N-acetyl-beta-D-galactosaminyl-(1->4)- beta-D-glucuronosylproteoglycan  (cytosol)

320. NADH:quinone oxidoreductase (rxn07251), EC 1.6.5.2
   NADH + H+ + Chinone -> NAD + Quinol  (cytosol)

321. protein N6-(octanoyl)lysine:sulfur sulfurtransferase (rxn07581), EC 2.8.1.8
   2 S-Adenosyl-L-methionine + 2 H2S + Protein N6-(octanoyl)lysine -> 2 L-Methionine + 2 5'-Deoxyadenosine + Protein N6-(lipoyl)lysine  (cytosol)

322. 3-oxoacyl-[acyl-carrier-protein] reductase (n-C4:0) (rxn07994), EC 1.1.1.100
   NADPH + H+ + Acetoacetyl-ACP -> NADP + (R)-3-Hydroxyacyl-[acyl-carrier protein]  (cytosol)

323. 3-oxoacyl-[acyl-carrier-protein] synthase (n-C12:1) (rxn07997), EC 2.3.1.41
   H+ + Malonyl-acyl-carrierprotein- + cis-dec-3-enoyl-[acyl-carrier protein] -> CO2 + ACP + 3-oxo-cis-dodec-5-enoyl-[acyl-carrier protein]  (cytosol)

324. 3-oxoacyl-[acyl-carrier-protein] reductase (n-C12:1) (rxn07987), EC 1.1.1.100
   NADPH + H+ + 3-oxo-cis-dodec-5-enoyl-[acyl-carrier protein] -> NADP + (R)-3-hydroxy-cis-dodec-5-enoyl-[acyl-carrier protein]  (cytosol)

325. 3-oxoacyl-[acyl-carrier-protein] synthase (n-C14:1) (rxn07998), EC 2.3.1.41
   H+ + Malonyl-acyl-carrierprotein- + cis-dodec-5-enoyl-[acyl-carrier protein] -> CO2 + ACP + 3-oxo-cis-myristol-7-eoyl-[acyl-carrier protein]  (cytosol)

326. 3-oxoacyl-[acyl-carrier-protein] reductase (n-C14:1) (rxn07989), EC 1.1.1.100
   NADPH + H+ + 3-oxo-cis-myristol-7-eoyl-[acyl-carrier protein] -> NADP + (R)-3-hydroxy-cis-myristol-7-eoyl-[acyl-carrier protein]  (cytosol)

327. 3-oxoacyl-[acyl-carrier-protein] synthase (n-C16:1) (rxn08000), EC 2.3.1.41
   H+ + Malonyl-acyl-carrierprotein- + Tetradecenoyl-ACP -> CO2 + ACP + 3-oxo-cis-palm-9-eoyl-[acyl-carrier protein]  (cytosol)

328. 3-oxoacyl-[acyl-carrier-protein] reductase (n-C16:1) (rxn07991), EC 1.1.1.100
   NADPH + H+ + 3-oxo-cis-palm-9-eoyl-[acyl-carrier protein] -> NADP + (R)-3-hydroxy-cis-palm-9-eoyl-[acyl-carrier protein]  (cytosol)

329. 3-oxoacyl-[acyl-carrier-protein] synthase (n-C18:0) (rxn08001), EC 2.3.1.41
   H+ + Malonyl-acyl-carrierprotein- + Palmitoyl-ACP -> CO2 + ACP + 3-Oxooctadecanoyl-[acyl-carrier protein]  (cytosol)

330. 3-oxoacyl-[acyl-carrier-protein] reductase (n-C18:0) (rxn07992), EC 1.1.1.100
   NADPH + H+ + 3-Oxooctadecanoyl-[acyl-carrier protein] -> NADP + R-3-Hydroxyoctadecanoyl-acyl-carrierprotein-  (cytosol)

331. 3-oxoacyl-[acyl-carrier-protein] synthase (n-C18:1) (rxn08002), EC 2.3.1.41
   H+ + Malonyl-acyl-carrierprotein- + Hexadecenoyl-ACP -> CO2 + ACP + 3-oxo-cis-vacc-11-enoyl-[acyl-carrier protein]  (cytosol)

332. 3-oxoacyl-[acyl-carrier-protein] reductase (n-C18:1) (rxn07993), EC 1.1.1.100
   NADPH + H+ + 3-oxo-cis-vacc-11-enoyl-[acyl-carrier protein] -> NADP + (R)-3-hydroxy-cis-vacc-11-enoyl-[acyl-carrier protein]  (cytosol)

333. Arbutin 6-phosphate glucohydrolase (rxn08025), EC 3.2.1.86
   H2O + Arbutin-6P -> D-glucose-6-phosphate + Quinol  (cytosol)

334. 4-amino-2-methyl-5-phosphomethylpyrimidine synthetase (rxn08131)
   H2O + NAD + AIR -> NADH + 2 Formate + 4 H+ + 4-Amino-5-phosphomethyl-2-methylpyrimidine  (cytosol)

335. diacylglycerol kinase (n-C12:0) (rxn08294), EC 2.7.1.107
   ATP + 1,2-Diacyl-sn-glycerol didodecanoyl -> ADP + 1,2-didodecanoyl-sn-glycerol 3-phosphate  (cytosol)

336. diacylglycerol kinase (n-C14:0) (rxn08295), EC 2.7.1.107
   ATP + 1,2-Diacyl-sn-glycerol ditetradecanoyl -> ADP + 1,2-ditetradecanoyl-sn-glycerol 3-phosphate  (cytosol)

337. diacylglycerol kinase (n-C14:1) (rxn08296), EC 2.7.1.107
   ATP + 1,2-Diacyl-sn-glycerol ditetradec-7-enoyl -> ADP + 1,2-ditetradec-7-enoyl-sn-glycerol 3-phosphate  (cytosol)

338. diacylglycerol kinase (n-C16:0) (rxn08297), EC 2.7.1.107
   ATP + 1,2-Diacyl-sn-glycerol dihexadecanoyl -> ADP + 1,2-dihexadecanoyl-sn-glycerol 3-phosphate  (cytosol)

339. diacylglycerol kinase (n-C16:1) (rxn08298), EC 2.7.1.107
   ATP + 1,2-Diacyl-sn-glycerol dihexadec-9-enoyl -> ADP + 1,2-dihexadec-9-enoyl-sn-glycerol 3-phosphate  (cytosol)

340. diacylglycerol kinase (n-C18:0) (rxn08299), EC 2.7.1.107
   ATP + 1,2-Diacyl-sn-glycerol dioctadecanoyl -> ADP + 1,2-dioctadecanoyl-sn-glycerol 3-phosphate  (cytosol)

341. diacylglycerol kinase (n-C18:1) (rxn08300), EC 2.7.1.107
   ATP + 1,2-Diacyl-sn-glycerol dioctadec-11-enoyl -> ADP + 1,2-dioctadec-11-enoyl-sn-glycerol 3-phosphate  (cytosol)

342. fatty-acyl-ACP hydrolase (rxn08435), EC 3.1.2.14
   H2O + Tetradecenoyl-ACP -> H+ + ACP + tetradecenoate  (cytosol)

343. fatty-acyl-ACP hydrolase (rxn08437), EC 3.1.2.14
   H2O + Hexadecenoyl-ACP -> H+ + ACP + hexadecenoate  (cytosol)

344. fatty-acid-CoA ligase (decanoate transport via vectoral Co-A coupling) (rxn08448), EC 6.2.1.3
   ATP + CoA + H+ + Decanoate -> PPi + AMP + Decanoyl-CoA  (cytosol)

345. fatty-acid-CoA ligase (hexanoate transport via vectoral Co-A coupling) (rxn08456), EC 6.2.1.3
   ATP + CoA + H+ + Hexanoate -> PPi + AMP + Hexanoyl-CoA  (cytosol)

346. fatty-acid-CoA ligase (octanoate transport via vectoral Co-A coupling) (rxn08457), EC 6.2.1.3
   ATP + CoA + H+ + octanoate -> PPi + AMP + Octanoyl-CoA  (cytosol)

347. Glycerophosphodiester phosphodiesterase (Glycerophosphoserine) (rxn08668), EC 3.1.4.46
   H2O + Glycerophosphoserine -> L-Serine + Glycerol-3-phosphate  (cytosol)

348. 3-ketoacyl-CoA thiolase (rxn08767), EC 2.3.1.16
   CoA + 3-Oxostearoyl-CoA -> Acetyl-CoA + Palmitoyl-CoA  (cytosol)

349. L-Lactate dehydrogenase (ubiquinone) (rxn08792), EC 1.1.2.3
   L-Lactate + Ubiquinone-8 -> Pyruvate + Ubiquinol-8  (cytosol)

350. L-Lactate dehydrogenase (menaquinone) (rxn08793), EC 1.1.2.3
   L-Lactate + Menaquinone 8 -> Pyruvate + Menaquinol 8  (cytosol)

351. Lysophospholipase L1 (2-acylglycerophosphoethanolamine, n-C12:0) (periplasm) (rxn08803), EC 3.1.1.5
   H2O + 1-Acyl-sn-glycero-3-phosphoethanolamine dodecanoyl -> H+ + Glycerophosphoethanolamine + ddca  (cytosol)

352. Lysophospholipase L1 (2-acylglycerophosphoethanolamine, n-C14:0) (periplasm) (rxn08804), EC 3.1.1.5
   H2O + 1-Acyl-sn-glycero-3-phosphoethanolamine tetradecanoyl -> H+ + Glycerophosphoethanolamine + Myristic acid  (cytosol)

353. Lysophospholipase L1 (2-acylglycerophosphoethanolamine, n-C14:1) (periplasm) (rxn08805), EC 3.1.1.5
   H2O + 1-Acyl-sn-glycero-3-phosphoethanolamine tetradec-7-enoyl -> H+ + Glycerophosphoethanolamine + tetradecenoate  (cytosol)

354. Lysophospholipase L1 (2-acylglycerophosphoethanolamine, n-C16:0) (periplasm) (rxn08806), EC 3.1.1.5
   H2O + 1-Acyl-sn-glycero-3-phosphoethanolamine hexadecanoyl -> H+ + Palmitate + Glycerophosphoethanolamine  (cytosol)

355. Lysophospholipase L1 (2-acylglycerophosphoethanolamine, n-C16:1) (periplasm) (rxn08807), EC 3.1.1.5
   H2O + 1-Acyl-sn-glycero-3-phosphoethanolamine hexadec-9-enoyl -> H+ + Glycerophosphoethanolamine + hexadecenoate  (cytosol)

356. Lysophospholipase L1 (2-acylglycerophosphoethanolamine, n-C18:0) (periplasm) (rxn08808), EC 3.1.1.5
   H2O + H+ + L-2-Lysophosphatidylethanolamine -> Glycerophosphoethanolamine + ocdca  (cytosol)

357. Lysophospholipase L1 (2-acylglycerophosphoethanolamine, n-C18:1) (periplasm) (rxn08809), EC 3.1.1.5
   H2O + L-2-Lysophosphatidylethanolamine -> H+ + Glycerophosphoethanolamine + octadecenoate  (cytosol)

358. Lysophospholipase L1 (2-acylglycerophosphoglycerol, n-C12:0) (periplasm) (rxn08810), EC 3.1.1.5
   H2O + 1-Acyl-sn-glycero-3-phosphoglycerol dodecanoyl -> H+ + ddca + Glycerophosphoglycerol  (cytosol)

359. Glycerophosphodiester phosphodiesterase (Glycerophosphoglycerol) (rxn08669), EC 3.1.4.46
   H2O + Glycerophosphoglycerol -> Glycerol-3-phosphate + Glycerol  (cytosol)

360. Lysophospholipase L1 (2-acylglycerophosphoglycerol, n-C14:0) (periplasm) (rxn08811), EC 3.1.1.5
   H2O + 1-Acyl-sn-glycero-3-phosphoglycerol tetradecanoyl -> H+ + Glycerophosphoglycerol + Myristic acid  (cytosol)

361. Lysophospholipase L1 (2-acylglycerophosphoglycerol, n-C14:1) (periplasm) (rxn08812), EC 3.1.1.5
   H2O + 1-Acyl-sn-glycero-3-phosphoglycerol tetradec-7-enoyl -> H+ + Glycerophosphoglycerol + tetradecenoate  (cytosol)

362. Lysophospholipase L1 (2-acylglycerophosphoglycerol, n-C16:0) (periplasm) (rxn08813), EC 3.1.1.5
   H2O + 1-Acyl-sn-glycero-3-phosphoglycerol hexadecanoyl -> H+ + Palmitate + Glycerophosphoglycerol  (cytosol)

363. Lysophospholipase L1 (2-acylglycerophosphoglycerol, n-C16:1) (periplasm) (rxn08814), EC 3.1.1.5
   H2O + 1-Acyl-sn-glycero-3-phosphoglycerol hexadec-9-enoyl -> H+ + Glycerophosphoglycerol + hexadecenoate  (cytosol)

364. Lysophospholipase L1 (2-acylglycerophosphoglycerol, n-C18:0) (periplasm) (rxn08815), EC 3.1.1.5
   H2O + 1-Acyl-sn-glycero-3-phosphoglycerol octadecanoyl -> H+ + ocdca + Glycerophosphoglycerol  (cytosol)

365. Lysophospholipase L1 (2-acylglycerophosphoglycerol, n-C18:1) (periplasm) (rxn08816), EC 3.1.1.5
   H2O + 1-Acyl-sn-glycero-3-phosphoglycerol octadec-11-enoyl -> H+ + Glycerophosphoglycerol + octadecenoate  (cytosol)

366. Lysophospholipase L2 (2-acylglycerophosphotidate, n-C12:0) (rxn08817), EC 3.1.1.5
   H2O + 2-dodecanoyl-sn-glycerol 3-phosphate -> H+ + Glycerol-3-phosphate + ddca  (cytosol)

367. Lysophospholipase L2 (2-acylglycerophosphotidate, n-C14:0) (rxn08818), EC 3.1.1.5
   H2O + 2-tetradecanoyl-sn-glycerol 3-phosphate -> H+ + Glycerol-3-phosphate + Myristic acid  (cytosol)

368. Lysophospholipase L2 (2-acylglycerophosphotidate, n-C14:1) (rxn08819), EC 3.1.1.5
   H2O + 2-tetradec-7-enoyl-sn-glycerol 3-phosphate -> H+ + Glycerol-3-phosphate + tetradecenoate  (cytosol)

369. Lysophospholipase L2 (2-acylglycerophosphotidate, n-C16:0) (rxn08820), EC 3.1.1.5
   H2O + 2-hexadecanoyl-sn-glycerol 3-phosphate -> H+ + Glycerol-3-phosphate + Palmitate  (cytosol)

370. Lysophospholipase L2 (2-acylglycerophosphotidate, n-C16:1) (rxn08821), EC 3.1.1.5
   H2O + 2-hexadec-9-enoyl-sn-glycerol 3-phosphate -> H+ + Glycerol-3-phosphate + hexadecenoate  (cytosol)

371. Lysophospholipase L2 (2-acylglycerophosphotidate, n-C18:0) (rxn08822), EC 3.1.1.5
   H2O + 2-octadecanoyl-sn-glycerol 3-phosphate -> H+ + Glycerol-3-phosphate + ocdca  (cytosol)

372. Lysophospholipase L2 (2-acylglycerophosphotidate, n-C18:1) (rxn08823), EC 3.1.1.5
   H2O + 2-octadec-11-enoyl-sn-glycerol 3-phosphate -> H+ + Glycerol-3-phosphate + octadecenoate  (cytosol)

373. Lysophospholipase L2 (2-acylglycerophosphoethanolamine, n-C12:0) (rxn08838), EC 3.1.1.5
   H2O + 2-Acyl-sn-glycero-3-phosphoethanolamine dodecanoyl -> H+ + Glycerophosphoethanolamine + ddca  (cytosol)

374. Lysophospholipase L2 (2-acylglycerophosphoethanolamine, n-C14:0) (rxn08839), EC 3.1.1.5
   H2O + 2-Acyl-sn-glycero-3-phosphoethanolamine tetradecanoyl -> H+ + Glycerophosphoethanolamine + Myristic acid  (cytosol)

375. Lysophospholipase L2 (2-acylglycerophosphoethanolamine, n-C14:1) (rxn08840), EC 3.1.1.5
   H2O + 2-Acyl-sn-glycero-3-phosphoethanolamine tetradec-7-enoyl -> H+ + Glycerophosphoethanolamine + tetradecenoate  (cytosol)

376. Lysophospholipase L2 (2-acylglycerophosphoethanolamine, n-C16:0) (rxn08841), EC 3.1.1.5
   H2O + 2-Acyl-sn-glycero-3-phosphoethanolamine (n-C16:0) -> H+ + Palmitate + Glycerophosphoethanolamine  (cytosol)

377. Lysophospholipase L2 (2-acylglycerophosphoethanolamine, n-C16:1) (rxn08842), EC 3.1.1.5
   H2O + 2-Acyl-sn-glycero-3-phosphoethanolamine hexadec-9-enoyl -> H+ + Glycerophosphoethanolamine + hexadecenoate  (cytosol)

378. Lysophospholipase L2 (2-acylglycerophosphoethanolamine, n-C18:0) (rxn08843), EC 3.1.1.5
   H2O + 2-Acyl-sn-glycero-3-phosphoethanolamine (n-C18:0) -> H+ + Glycerophosphoethanolamine + ocdca  (cytosol)

379. Lysophospholipase L2 (2-acylglycerophosphoethanolamine, n-C18:1) (rxn08844), EC 3.1.1.5
   H2O + 2-Acyl-sn-glycero-3-phosphoethanolamine octadec-11-enoyl -> H+ + Glycerophosphoethanolamine + octadecenoate  (cytosol)

380. Lysophospholipase L2 (2-acylglycerophosphoglycerol, n-C12:0) (rxn08845), EC 3.1.1.5
   H2O + 2-Acyl-sn-glycero-3-phosphoglycerol dodecanoyl -> H+ + ddca + Glycerophosphoglycerol  (cytosol)

381. Lysophospholipase L2 (2-acylglycerophosphoglycerol, n-C14:0) (rxn08846), EC 3.1.1.5
   H2O + 2-Acyl-sn-glycero-3-phosphoglycerol tetradecanoyl -> H+ + Glycerophosphoglycerol + Myristic acid  (cytosol)

382. Lysophospholipase L2 (2-acylglycerophosphoglycerol, n-C14:1) (rxn08847), EC 3.1.1.5
   H2O + 2-Acyl-sn-glycero-3-phosphoglycerol tetradec-7-enoyl -> H+ + Glycerophosphoglycerol + tetradecenoate  (cytosol)

383. Lysophospholipase L2 (2-acylglycerophosphoglycerol, n-C16:0) (rxn08848), EC 3.1.1.5
   H2O + 2-Acyl-sn-glycero-3-phosphoglycerol hexadecanoyl -> H+ + Palmitate + Glycerophosphoglycerol  (cytosol)

384. Lysophospholipase L2 (2-acylglycerophosphoglycerol, n-C16:1) (rxn08849), EC 3.1.1.5
   H2O + 2-Acyl-sn-glycero-3-phosphoglycerol hexadec-9-enoyl -> H+ + Glycerophosphoglycerol + hexadecenoate  (cytosol)

385. Lysophospholipase L2 (2-acylglycerophosphoglycerol, n-C18:0) (rxn08850), EC 3.1.1.5
   H2O + 2-Acyl-sn-glycero-3-phosphoglycerol octadecanoyl -> H+ + ocdca + Glycerophosphoglycerol  (cytosol)

386. Lysophospholipase L2 (2-acylglycerophosphoglycerol, n-C18:1) (rxn08851), EC 3.1.1.5
   H2O + 2-Acyl-sn-glycero-3-phosphoglycerol octadec-11-enoyl -> H+ + Glycerophosphoglycerol + octadecenoate  (cytosol)

387. murein L,D-carboxypeptidase (murein5px4p) (periplasm) (rxn08926), EC 3.4.17.13
   H2O + two disacharide linked murein units, pentapeptide crosslinked tetrapeptide (A2pm->D-ala) (middle of chain) <-> Ala-Ala + two disacharide linked murein units, tripeptide crosslinked tetrapeptide (A2pm->D-ala) (middle of chain)  (cytosol)

388. murein L,D-carboxypeptidase (murein5p5p) (periplasm) (rxn08928), EC 3.4.17.13
   H2O + two linked disacharide pentapeptide murein units (uncrosslinked, middle of chain) <-> Ala-Ala + two linked disacharide pentapeptide and tripeptide murein units (uncrosslinked, middle of chain)  (cytosol)

389. 5'-nucleotidase (dIMP) (rxn09010), EC 3.1.3.5
   H2O + dIMP -> Phosphate + H+ + Deoxyinosine  (cytosol)

390. Nucleoside triphosphate tripolyhydrolase (rxn09016), EC 3.1.5.1
   H2O + GTP -> H+ + Guanosine + Triphosphate  (cytosol)

391. polyphosphate kinase (rxn09176), EC 2.7.4.1
   ATP + Phosphate + H+ <-> ADP + PPi  (cytosol)

392. UDP-N-acetyl-D-glucosamine pyrophosphohydrolase (periplasm) (rxn09341), EC 3.6.1.45
   H2O + UDP-N-acetylglucosamine -> UMP + N-Acetyl-D-glucosamine1-phosphate  (cytosol)

393. UDPgalactose pyrophosphohydrolase (rxn09348), EC 3.6.1.45
   H2O + UDP-galactose -> UMP + D-Galactose 1-phosphate  (cytosol)

394. UDP-D-glucuronate pyrophosphohydrolase (periplasm) (rxn09355), EC 3.6.1.45
   H2O + UDPglucuronate -> UMP + D-Glucuronate 1-phosphate  (cytosol)

395. L-sorbitol dehydrogenase (L-sorbose-producing) (rxn09395), EC 1.1.1.14
   NADH + H+ + L-Sorbose -> NAD + D-Gulitol  (cytosol)

396. 1,4-alpha-glucan branching enzyme (rxn09399), EC 2.4.1.18
   Amylose <-> Glycogen  (cytosol)

397. cpd00155 phosphorylase (rxn05740), EC 2.4.1.1
   Phosphate + H+ + Glycogen <-> Glucose-1-phosphate + glycogen(n-1)  (cytosol)

398. glycogen phosphorylase (rxn10363), EC 2.4.1.1
   Phosphate + H+ + branching glycogen <-> Glucose-1-phosphate + glycogen(n-1)branch  (cytosol)

399. glycogen synthase (ADPGlc) (rxn08615), EC 2.4.1.21
   ADPglucose + glycogen(n-1) <-> ADP + Glycogen  (cytosol)

400. 1,4-alpha-glucan branching enzyme (glycogen -> bglycogen) (rxn08605), EC 2.4.1.18
   Glycogen <-> branching glycogen  (cytosol)

401. glycogen synthase (UDPGlc) (rxn09398), EC 2.4.1.11
   UDP-glucose + glycogen(n-1) <-> UDP + Glycogen  (cytosol)

402. glutamate-5-semialdehyde dehydrogenase (rxn09412), EC 1.2.1.41
   NADH + L-Glutamyl 5-phosphate <-> NAD + Phosphate + L-Glutamate5-semialdehyde  (cytosol)

403. fatty-acid--CoA ligase (n-C26:0), peroxisomal (rxn09445), EC 6.2.1.3
   ATP + CoA + H+ + hexacosanoate -> PPi + AMP + Hexacosanoyl-CoA  (cytosol)

404. fatty-acid--CoA ligase (n-C24:0), peroxisomal (rxn09446), EC 6.2.1.3
   ATP + CoA + H+ + tetracosanoate -> PPi + AMP + Lignoceroyl-CoA  (cytosol)

405. fatty-acyl-ACP hydrolase (rxn09454), EC 3.1.2.14
   H2O + Octadecynoyl-ACP -> H+ + ACP + octadecynoate  (cytosol)

406. fatty-acid--CoA ligase (octadecynoate) (rxn09447), EC 6.2.1.3
   ATP + CoA + H+ + octadecynoate -> PPi + AMP + Octadecynoyl-CoA  (cytosol)

407. fatty-acyl-ACP hydrolase (rxn09455), EC 3.1.2.14
   H2O + Octadecenoyl-ACP -> H+ + ACP + octadecenoate  (cytosol)

408. acetyl-CoA acyltransferase (tetracosanoyl-CoA), peroxisomal (rxn09480), EC 2.3.1.16
   CoA + 3-Oxohexacosyl-CoA -> Acetyl-CoA + Lignoceroyl-CoA  (cytosol)

409. cytosine 5-methyltransferase (rxn09888), EC 2.1.1.37
   S-Adenosyl-L-methionine + Cytosine -> S-Adenosyl-homocysteine + H+ + 5-Methylcytosine  (cytosol)

410. dihydroxy-acid dehydratase (2,3-dihydroxy-3-methylpentanoate) (rxn09889), EC 4.2.1.9
   2,3-Dihydroxy-3-methylvalerate -> H2O + (R)-2-Oxo-3-methylpentanoate  (cytosol)

411. alpha-amylase (rxn09952), EC 3.2.1.1
   Starch <-> Dextrin  (cytosol)

412. alpha-N-arabinofuranosidase (rxn09988), EC 3.2.1.55
   2 H2O + Arabinan <-> 3 L-Arabinose  (cytosol)

413. Salicin 6-phosphate glucohydrolase (rxn09992), EC 3.2.1.86
   H2O + Salicin-6P -> D-glucose-6-phosphate + Saligenin  (cytosol)

414. xylan 1,4-beta-xylosidase (rxn09995), EC 3.2.1.37
   H2O + 1,4-beta-D-Xylan <-> Xylose  (cytosol)

415. dCMP deaminase (CMP) (rxn10054), EC 3.5.4.12
   H2O + CMP + H+ -> NH3 + UMP  (cytosol)

416. NAD kinase (GTP) (rxn10056), EC 2.7.1.23
   NAD + GTP -> NADP + GDP  (cytosol)

417. NAD kinase (dGTP) (rxn10058), EC 2.7.1.23
   NAD + dGTP -> NADP + dGDP  (cytosol)

418. NAD kinase (dTTP) (rxn10060), EC 2.7.1.23
   NAD + TTP -> NADP + dTDP  (cytosol)

419. 2,3-diketo-5-methylthio-1-phosphopentane degradation reaction (rxn10075)
   3 H2O + 2,3-diketo5-methylthio-1-phosphopentane -> Phosphate + Formate + 7 H+ + 4-methylthio 2-oxobutyrate  (cytosol)

420. cob(I)alamin adenosyltransferase (rxn10091), EC 2.5.1.17
   H2O + ATP + Cbl <-> Phosphate + PPi + Calomide  (cytosol)

421. Phosphatidylglycerol phosphate phosphatase (Ecoli) (rxn10107), EC 3.1.3.27
   H2O + Phosphatidylglycerophosphate -> Phosphate + H+ + Phospatidylglycerol (Ecoli)  (cytosol)

422. CDP-glycerol:poly(glycerophosphate) glycerophosphotransferase (rxn10192), EC 2.7.8.12
   45 CDPglycerol + N-Acetyl-beta-D-mannosaminyl-1,4-N-acetyl-D- glucosaminyldiphosphoundecaprenol -> 45 CMP + Prenol-45n teichoic acid  (cytosol)

423. isoheptadecanoyl-Diacylglycerol kinase (rxn10253), EC 2.7.1.107
   ATP + 1,2-Diisoheptadecanoyl-sn-glycerol -> ADP + 1,2-diisoheptadecanoyl-sn-glycerol 3-phosphate  (cytosol)

424. anteisoheptadecanoyl-Diacylglycerol kinase (rxn10254), EC 2.7.1.107
   ATP + 1,2-Dianteisoheptadecanoyl-sn-glycerol -> ADP + 1,2-dianteisoheptadecanoyl-sn-glycerol 3-phosphate  (cytosol)

425. isotetradecanoyl-Diacylglycerol kinase (rxn10255), EC 2.7.1.107
   ATP + 1,2-Diisotetradecanoyl-sn-glycerol -> ADP + 1,2-diisotetradecanoyl-sn-glycerol 3-phosphate  (cytosol)

426. isopentadecanoyl-Diacylglycerol kinase (rxn10256), EC 2.7.1.107
   ATP + 1,2-Diisopentadecanoyl-sn-glycerol -> ADP + 1,2-diisopentadecanoyl-sn-glycerol 3-phosphate  (cytosol)

427. anteisopentadecanoyl-Diacylglycerol kinase (rxn10257), EC 2.7.1.107
   ATP + 1,2-Dianteisopentadecanoyl-sn-glycerol -> ADP + 1,2-dianteisopentadecanoyl-sn-glycerol 3-phosphate  (cytosol)

428. isohexadecanoyl-Diacylglycerol kinase (rxn10258), EC 2.7.1.107
   ATP + 1,2-Diisohexadecanoyl-sn-glycerol -> ADP + 1,2-diisohexadecanoyl-sn-glycerol 3-phosphate  (cytosol)

429. palmitoyl-lipoteichoic acid synthesis (n=24), linked, unsubstituted (rxn10289), EC 2.7.8.12
   24 CDPglycerol + Diglucosyl-1,2 dipalmitoylglycerol -> 24 CMP + Palmitoyllipoteichoic acid (n=24), linked, unsubstituted  (cytosol)

430. myristoyl-lipoteichoic acid synthesis (n=24), linked, unsubstituted (rxn10290), EC 2.7.8.12
   24 CDPglycerol + Diglucosyl-1,2 dimyristoylglycerol -> 24 CMP + Myristoyllipoteichoic acid (n=24), linked, unsubstituted  (cytosol)

431. stearoyl-lipoteichoic acid synthesis (n=24), linked, unsubstituted (rxn10291), EC 2.7.8.12
   24 CDPglycerol + Diglucosyl-1,2 distearoylglycerol -> 24 CMP + Stearoyllipoteichoic acid (n=24), linked, unsubstituted  (cytosol)

432. isoheptadecanoyl-lipoteichoic acid synthesis (n=24), linked, unsubstituted (rxn10292), EC 2.7.8.12
   24 CDPglycerol + Diglucosyl-1,2 diisoheptadecanoylglycerol -> 24 CMP + Isoheptadecanoyllipoteichoic acid (n=24), linked, unsubstituted  (cytosol)

433. anteisoheptadecanoyl-lipoteichoic acid synthesis (n=24), linked, unsubstituted (rxn10293), EC 2.7.8.12
   24 CDPglycerol + Diglucosyl-1,2 dianteisoheptadecanoylglycerol -> 24 CMP + Anteisoheptadecanoyllipoteichoic acid (n=24), linked, unsubstituted  (cytosol)

434. isotetradecanoyl-lipoteichoic acid synthesis (n=24), linked, unsubstituted (rxn10294), EC 2.7.8.12
   24 CDPglycerol + Diglucosyl-1,2 diisotetradecanoylglycerol -> 24 CMP + Isotetradecanoyllipoteichoic acid (n=24), linked, unsubstituted  (cytosol)

435. isopentadecanoyl-lipoteichoic acid synthesis (n=24), linked, unsubstituted (rxn10295), EC 2.7.8.12
   24 CDPglycerol + Diglucosyl-1,2 diisopentadecanoylglycerol -> 24 CMP + Isopentadecanoyllipoteichoic acid (n=24), linked, unsubstituted  (cytosol)

436. anteisopentadecanoyl-lipoteichoic acid synthesis (n=24), linked, unsubstituted (rxn10296), EC 2.7.8.12
   24 CDPglycerol + Diglucosyl-1,2 dianteisopentadecanoylglycerol -> 24 CMP + Anteisopentadecanoyllipoteichoic acid (n=24), linked, unsubstituted  (cytosol)

437. isohexadecanoyl-lipoteichoic acid synthesis (n=24), linked, unsubstituted (rxn10297), EC 2.7.8.12
   24 CDPglycerol + Diglucosyl-1,2 diisohexadecanoylglycerol -> 24 CMP + Isohexadecanoyllipoteichoic acid (n=24), linked, unsubstituted  (cytosol)

438. 3-dehydroquinate dehydratase (rxn11213)
   5-Dehydroquinate -> H2O + 5-Dehydroshikimate  (cytosol)

439. Shikimate:NADP+ 5-oxidoreductase (rxn01741), EC 1.1.1.25
   NADPH + H+ + 5-Dehydroshikimate -> NADP + Shikimate  (cytosol)

440. S-Adenosyl-L-methionine:tRNA (guanine-N1-)-methyltransferase (rxn11548), EC 2.1.1.31
   S-Adenosyl-L-methionine + tRNA guanine -> S-Adenosyl-homocysteine + H+ + tRNA containing N1-methylguanine  (cytosol)

441. S-Adenosyl-L-methionine:tRNA (guanine-N7-)-methyltransferase (rxn11550), EC 2.1.1.33
   S-Adenosyl-L-methionine + tRNA guanine -> S-Adenosyl-homocysteine + tRNA containing N7-methylguanine  (cytosol)

442. S-Adenosyl-L-methionine:tRNA (guanosine-2'-O-)-methyltransferase (rxn11564), EC 2.1.1.34
   S-Adenosyl-L-methionine + tRNA guanine -> S-Adenosyl-homocysteine + H+ + tRNA containing 2'-O-methylguanosine  (cytosol)

443. 4-(phosphonooxy)threonine:NAD oxidoreductase (rxn11663), EC 1.1.1.262
   NAD + 4-(Phosphonooxy)-threonine <-> NADH + CO2 + 3-Amino-2-oxopropyl phosphate  (cytosol)

444. ferrochelatase (rxn12218)
   Fe2+ + Protoporphyrin <-> Heme + 2 H+  (cytosol)

445. (3R)-3-Hydroxyacyl-CoA:NADP+ oxidoreductase (rxn12767), EC 1.1.1.36
   NADPH + H+ + 3-Oxodecanoyl-CoA <-> NADP + (R)-Hydroxydecanoyl-CoA  (cytosol)

446. (R)-Hydroxyacyl-CoA:NADP oxidoreductase (rxn12768), EC 1.1.1.36
   NADPH + H+ + 3-Oxododecanoyl-CoA <-> NADP + (R)-3-Hydroxydodecanoyl-CoA  (cytosol)

447. (3R)-3-Hydroxyacyl-CoA:NADP+ oxidoreductase (rxn12769), EC 1.1.1.36
   NADPH + H+ + 3-Oxotetradecanoyl-CoA <-> NADP + (R)-3-hydroxytetradecanoyl-coa  (cytosol)

448. (3R)-3-Hydroxyacyl-CoA:NADP+ oxidoreductase (rxn12770), EC 1.1.1.36
   NADPH + H+ + 3-Oxohexanoyl-CoA <-> NADP + (R)-Hydroxyhexanoyl-CoA  (cytosol)

449. (3R)-3-Hydroxyacyl-CoA:NADP+ oxidoreductase (rxn12771), EC 1.1.1.36
   NADPH + H+ + 3-Oxooctanoyl-CoA <-> NADP + (R)-Hydroxyoctanoyl-CoA  (cytosol)

450. adenine phosphoribosyltransferase (rxn12778), EC 2.4.2.7
   PPi + AICAR <-> PRPP + C04051  (cytosol)

451. Spermidine synthase (rxn13085)
   S-Adenosyl-L-methionine + Putrescine -> CO2 + 5-Methylthioadenosine + Spermidine  (cytosol)

452. 3-Hydroxybutyryl-CoA-hydratase (rxn13420)
   H2O + Crotonyl-CoA <-> 3-Hydroxybutyryl-CoA  (cytosol)

453. 3-Hydroxybutyryl-CoA-reductase (rxn13421)
   NAD + 3-Hydroxybutyryl-CoA <-> NADH + H+ + Acetoacetyl-CoA  (cytosol)

454. ferredoxin-NADP reductase (rxn13705), EC 1.18.1.2
   NADP + H+ + ferrodoxin (reduced form 4:2) <-> NADPH + ferrodoxin (oxidized form 4:2)  (cytosol)

455. L-Lactate dehydrogenase (menaquinone-7) (rxn13719), EC 1.1.2.3
   L-Lactate + Menaquinone 7 -> Pyruvate + mql7  (cytosol)

456. L-Lactate dehydrogenase (methylmenaquinone-7) (rxn13720), EC 1.1.2.3
   L-Lactate + methylmenaquinone 7 -> Pyruvate + methymenaquinol 7  (cytosol)

457. proline oxidase (rxn13741), EC 1.5.1.2
   L-Proline + Ubiquinone-8 -> H+ + 1-Pyrroline-5-carboxylate + Ubiquinol-8  (cytosol)

458. Peptidoglycan subunit synthesis (rxn13936)
   2 Undecaprenyl-diphospho-N-acetylmuramoyl--N-acetylglucosamine-L-ala-D-glu-meso-2-6-diaminopimeloyl-D-ala-D-ala -> 2 H+ + 2 Bactoprenyl diphosphate + two linked disacharide pentapeptide murein units (uncrosslinked, middle of chain)  (cytosol)

459. ATP:N-acetyl-D-hexosamine 1-phosphotransferase (rxn14093), EC 2.7.1.162
   ATP + N-Acetyl-D-hexosamine <-> ADP + N-Acetyl-alpha-D-hexosamine 1-phosphate  (cytosol)

460. [enzyme]-S-sulfanylcysteine:tRNA-uridine sulfurtransferase(ATP-hydrolysing) (rxn14132), EC 2.8.1.4
   ATP + tRNA uridine + C15812 <-> PPi + AMP + C15811 + tRNA containing s2U  (cytosol)

461. cyclic bis(3->5')diguanylate 3-guanylylhydrolase (rxn14146), EC 3.1.4.52
   H2O + cdiGMP <-> 5'-Phosphoguanylyl(3'->5')guanosine  (cytosol)

462. 3,4-dihydroxy-L-phenylalanine:oxygen 4,5-oxidoreductase(decyclizing) (rxn14235), EC 1.13.11.-
   O2 + L-Dopa -> 4,5-seco-Dopa  (cytosol)

463. ATP:[protein]-L-tyrosine O-phosphotransferase (receptor-type) (rxn06181), EC 2.7.10.1, 2.7.10.2, 2.7.12.1, 2.7.12.2
   ATP + Protein tyrosine -> ADP + Protein tyrosine phosphate  (cytosol)

464. Protein-tyrosine-phosphate phosphohydrolase (rxn06182), EC 3.1.3.48
   H2O + Protein tyrosine phosphate -> Phosphate + H+ + Protein tyrosine  (cytosol)

465. indolepyruvate ferredoxin oxidoreductase (hydroxyphenylpyvurate) (rxn10563)
   CoA + p-hydroxyphenylpyruvate + 2 ferredoxin (oxidized) 2[4Fe-4S] <-> CO2 + H+ + 4-Hydroxyphenylacetyl-CoA + 2 ferredoxin (reduced) 2[4Fe-4S]  (cytosol)

466. Ech Hydrogenase (rxn13768)
   ferredoxin (reduced) 2[4Fe-4S] <-> ferredoxin (oxidized) 2[4Fe-4S]  (cytosol)